One subsystem of EMBL GEMs Nocardiopsis gilva YIM 90087, a genome-scale metabolic model of Nocardiopsis gilva YIM 90087: 3 reactions and 2 genes.
The model file names no subsystems; reactions are grouped by the subsystem or pathway that their identifiers have in BiGG, VMH, KEGG or MetaCyc, so a group may be only a fragment of its pathway.

1. DCTP deaminase, EC 3.5.4.13
   CTP + H+ + H2O -> Ammonium + UTP  (cytosol)
   Genes: WP_017619429.1

2. ITP:cytidine 5'-phosphotransferase, EC 2.7.1.48
   Cytidine + ITP -> CMP + H+ + IDP  (cytosol)
   Genes: WP_017617138.1

3. Uridine kinase (ITP:Uridine), EC 2.7.1.48
   ITP + Uridine -> H+ + IDP + UMP  (cytosol)
   Genes: WP_017617138.1

Subsystem: Pyrimidine metabolism